Organism: Ostreococcus lucimarinus
Source: MapMan bin assignment (Mercator4 X4, Ensembl Plants 39)

Genes assigned to this bin (1):
- OSTLU_89082 (hypothetical protein)

MapMan bin: Phytohormones > abscisic acid > perception and signalling > membrane-localized receptors > GTG plasma membrane-localized receptor
Identifier: 11.1.2.2.2
Parent bin: Phytohormones > abscisic acid > perception and signalling > membrane-localized receptors
